Organism: Helianthus annuus
Source: MapMan bin assignment (PLAZA 5.0)

Genes assigned to this bin (1):
- HanXRQChr04g0111871

MapMan bin: Cytoskeleton organisation > actin and tubulin folding > Prefoldin co-chaperone complex > component PFD5
Identifier: 20.3.2.5
Parent bin: Cytoskeleton organisation > actin and tubulin folding > Prefoldin co-chaperone complex
